# Carbon fixation pathways in prokaryotes - Chlamydia avium
KEGG pathway cav00720
Organism: Chlamydia avium (Prokaryotes > Bacteria > Chlamydiota > Chlamydia)
Projected from a reference pathway through KEGG orthologs, so not all of it need apply to this organism.
Class: Metabolism > Energy metabolism

Carbon fixation is an important pathway for autotrophs living in various environments. Plants and cyanobacteria fix CO2 as organic compounds using solar energy mainly by the reductive pentose phosphate cycle (also called Calvin cycle, Calvin-Benson cycle, or Calvin-Benson-Bassham cycle). There are, at least, five additional carbon fixation pathways known to exist in autotrophic bacteria and archaea, which differ in reducing compounds, energy source, and oxygen sensitivity of enzymes. (i) The reductive citric acid cycle (Arnon-Buchanan cycle) is found in microaerophiles and anaerobes, such as green sulfur bacteria. In one complete turn of this cycle, four molecules of CO2 are fixed by the enzymes that are sensitive to oxygen, resulting in the production of one molecule of oxaloacetate, which is itself an intermediate of the cycle. (ii) The reductive acetyl-CoA pathway (Wood-Ljungdahl pathway) is found in strictly anaerobic bacteria and archaea (Proteobacteria, Planctomycetes, Spirochaetes, and Euryarchaeota), some of which are methane-forming. A bifunctional enzyme, carbon monoxide dehydrogenase/acetyl-CoA synthase, catalyzes the reactions from CO2 to CO and from CO2 to a methyl group, and then to generate acetyl-CoA. (iii) The 3-hydroxypropionate bicycle is found in some green non-sulphur bacteria of the family Chloroflexaceae. In one complete turn of this bicycle, three molecules of bicarbonate are converted into one molecule of pyruvate. In addition, this bicycle provides the secondary benefit of useful intermediates for biosynthesis: acetyl-CoA, glyoxylate, and succinyl-CoA. (iv) The hydroxypropionate-hydroxybutyrate cycle is found in aerobic Crenarchaeota, Acidianus, Metallosphaera, and Sulfolobales. Some of the intermediates and the carboxylation reactions are the same as in the 3-hydroxypropionate bicycle. One complete turn of this cycle generates two molecules of acetyl-CoA, one of which is reutilized in the the cycle and the other is removed for cell material biosynthesis. (v) The dicarboxylate-hydroxybutyrate cycle was named after its intermediates: succinate (a kind of dicarboxylate) and hydroxybutyrate. This cycle has been found only in Ignicoccus hospitals, a strictly anaerobic hyperthermophilic archaea. Recent genome study suggests that this cycle may exist in Desulfurococcales (to which Ignicoccus belongs) and Thermoproteales (a taxon close to the origin of archaea). The first half of the cycle, from acetyl-CoA to succinate-CoA, corresponds to the reductive citric acid cycle and the latter half of the cycle, from succinate-CoA to two molecules of acetyl-CoA, corresponds to the hydroxypropionate-hydroxybutyrate cycle.

## Reactions
* Acetyl-CoA => Malonyl-CoA. ATP + Acetyl-CoA + HCO3- <=> ADP + Orthophosphate + Malonyl-CoA (R00742, EC 6.4.1.2). Catalysed by acetyl-CoA carboxylase, biotin carboxylase subunit: accC (M832_03650); acetyl-CoA carboxylase carboxyl transferase subunit alpha: accA (M832_01880); acetyl-CoA carboxylase carboxyl transferase subunit beta: accD (M832_01560); acetyl-CoA carboxylase biotin carboxyl carrier protein: accB (M832_03640).
* Succinate <=> Fumarate. Quinone + Succinate <=> Hydroquinone + Fumarate (R02164, EC 1.3.5.1). Catalysed by succinate dehydrogenase flavoprotein subunit: sdhA (M832_07530); succinate dehydrogenase iron-sulfur subunit: sdhB (M832_07520); succinate dehydrogenase cytochrome b subunit: M832_07540.
* Fumarate <=> (S)-Malate. (S)-Malate <=> Fumarate + H2O (R01082, EC 4.2.1.2). Catalysed by fumarate hydratase, class II: fumC (M832_05180).
* Oxaloacetate => (S)-Malate. (S)-Malate + NAD+ <=> Oxaloacetate + NADH + H+ (R00342, EC 1.1.1.37). Catalysed by malate dehydrogenase: mdh (M832_05030).
* Succinate => Succinyl-CoA. ATP + Succinate + CoA <=> ADP + Orthophosphate + Succinyl-CoA (R00405, EC 6.2.1.5). Catalysed by succinyl-CoA synthetase alpha subunit: scoA (M832_05560); succinyl-CoA synthetase beta subunit: sucC (M832_05570).
